CMP-3-deoxy-D-manno-octulosonate biosynthesis in Providencia burhodogranariea DSM 19968

Class: Nucleotide-sugar biosynthesis. Proteins placed by automatic annotation (unreviewed entries).

Sub-pathway: CMP-3-deoxy-D-manno-octulosonate from 3-deoxy-D-manno-octulosonate and CTP
Step 1 of 1: 3-deoxy-manno-octulosonate cytidylyltransferase (EC 2.7.7.38). Genes: kdsB (OOA_09331, K8WN84)
  3-deoxy-alpha-D-manno-oct-2-ulosonate + CTP = CMP-3-deoxy-beta-D-manno-octulosonate + diphosphate [RHEA:23448]
